Coenzyme A biosynthesis in Streptomyces thermolilacinus SPC6

Class: Cofactor biosynthesis. Proteins placed by automatic annotation (unreviewed entries).

Sub-pathway: CoA from (R)-pantothenate
Step 1 of 5: pantothenate kinase (EC 2.7.1.33). Genes: coaA (J116_010300, A0A1D3DR57), coaX (J116_011620, A0A1D3DRT7)
  (R)-pantothenate + ATP = (R)-4'-phosphopantothenate + ADP + H(+) [RHEA:16373]
Step 3 of 5: phosphopantothenoylcysteine decarboxylase (EC 4.1.1.36); phosphopantothenate--cysteine ligase (CTP) (EC 6.3.2.5). Genes: coaBC (J116_024260, A0A1D3DXP3)
  N-[(R)-4-phosphopantothenoyl]-L-cysteine + H(+) = (R)-4'-phosphopantetheine + CO2 [RHEA:16793]
  (R)-4'-phosphopantothenate + L-cysteine + CTP = N-[(R)-4-phosphopantothenoyl]-L-cysteine + CMP + diphosphate + H(+) [RHEA:19397]
Step 4 of 5: pantetheine-phosphate adenylyltransferase (EC 2.7.7.3). Genes: coaD (J116_006860, A0A1D3DPJ9)
  (R)-4'-phosphopantetheine + ATP + H(+) = 3'-dephospho-CoA + diphosphate [RHEA:19801]
Step 5 of 5: dephospho-CoA kinase (EC 2.7.1.24). Genes: coaE (J116_021840, A0A1D3DWK7)
  3'-dephospho-CoA + ATP = ADP + CoA + H(+) [RHEA:18245]
